D-glucarate degradation in Streptomyces nitrosporeus

Class: Carbohydrate acid metabolism. Proteins placed by automatic annotation (unreviewed entries).

Sub-pathway: 2,5-dioxopentanoate from D-glucarate
Step 2 of 2: 5-dehydro-4-deoxyglucarate dehydratase (EC 4.2.1.41). Genes: CP967_26770 (A0A5J6FH04)
  5-dehydro-4-deoxy-D-glucarate + H(+) = 2,5-dioxopentanoate + CO2 + H2O [RHEA:24608]
